KBase model GCF_000520015.2: Exchange and demand reactions
Organism: Chania multitudinisentens RB-25
143 reactions.

Boundary reactions, extracellular space, leaves the system: Gly-Gln; L-Serine; Amylotriose; GLCN; Gly-Cys; D-Alanine; L-Aspartate; GABA; Cytosine; D-Mannitol; Ubiquinone-8; L-methionine R-oxide; Sulfoacetate; hexanesulfonate; Gly-Met; Taurine; Spermidine; Maltohexaose; L-Cysteate; gly-asp-L; Vitamin B12; N-Acetyl-D-glucosamine; CELB; Fumarate; D-Glucarate; Gly-Phe; Ornithine; Thyminose; Glycerol-3-phosphate; Isethionate; Thiamin; D-Methionine; Phenylpropanoate; Sorbitol; Hg2+; Sucrose; Maltose; Nitrite; MOPS; Ala-His; Uracil; Ursin; Cys-Gly; H2S2O3; L-Malate; L-Glutamine; L-Valine; Ala-Gln; Cd2+; Cbl; L-alanylglycine; D-Galacturonate; Ala-Leu; L-Methionine S-oxide; L-Glutamate; GLUM; L-Histidine; L-Arabinose; Pb; L-Methionine; PAN; Allantoin; Arsenate; CO2; Succinate; Vitamin B12r; L-Arginine; Gly-Tyr; Galactose; (R)-3-Hydroxybutanoate; ala-L-asp-L; Gly-Leu; methanesulfonate; ala-L-glu-L; L-Lysine; Nitrate; Ferrichrome; gly-glu-L; met-L-ala-L; Glucuronate; ocdca; D-Mucic acid; L-Tyrosine; Palmitate; L-Tryptophan; Xylose; D-Galactonate; L-Leucine; Ubiquinol-8; 4-Hydroxy-benzylalcohol; D-Ribose; Arsenite; gly-pro-L; Myristic acid; Glycerol; PPi; Putrescine; TRHL; L-Proline; ethanesulfonate; Glycine; Salicin; L-Isoleucine; Dulcose; D-Mannose; L-Phenylalanine; L-Lactate; XAN; 2-Oxoglutarate; Nicotinamide ribonucleotide; HYXN; D-Serine; L-Rhamnose; butanesulfonate; Choline; Formate; ala-L-Thr-L; Fe(III)dicitrate; gly-asn-L; Xanthosine; Citrate; D-Fructose.

Boundary reactions, extracellular space, both ways: Fe2+; Ca2+; O2; H+; Sulfate; Mn2+; Cl-; fe3; K+; Co2+; Phosphate; Cu2+; Zn2+; Mg; D-Glucose; NH3; Na+; H2O.

Boundary reactions, cytosol, leaves the system: Biomass; glycogen(n-1); S-Adenosyl-4-methylthio-2-oxobutanoate.